Tricarboxylic acid cycle in Wenyingzhuangia fucanilytica

Class: Carbohydrate metabolism. Proteins placed by automatic annotation (unreviewed entries).

Sub-pathway: (S)-malate from fumarate
Step 1 of 1: fumarate hydratase (EC 4.2.1.2). Genes: fumC (AXE80_02625, A0A1B1Y389)
  (S)-malate = fumarate + H2O [RHEA:12460]

Sub-pathway: oxaloacetate from (S)-malate (quinone route)
Step 1 of 1: malate dehydrogenase (quinone) (EC 1.1.5.4). Genes: mqo (AXE80_10000, A0A1B1Y738)
  (S)-malate + a quinone = a quinol + oxaloacetate [RHEA:46012]

Sub-pathway: isocitrate from oxaloacetate
Step 1 of 2: citrate synthase (unknown stereospecificity) (EC 2.3.3.16); citrate (Si)-synthase (EC 2.3.3.1). Genes: gltA (AXE80_00905, A0A1B1Y2H1)
  oxaloacetate + acetyl-CoA + H2O = citrate + CoA + H(+) [RHEA:16845]
Step 2 of 2: aconitate hydratase (EC 4.2.1.3). Genes: AXE80_04230 (A0A1B1Y437)
  citrate = D-threo-isocitrate [RHEA:10336]

Sub-pathway: succinate from succinyl-CoA (ligase route)
Step 1 of 1: succinate--CoA ligase (ADP-forming) (EC 6.2.1.5); succinate--CoA ligase (GDP-forming) (EC 6.2.1.4). Genes: sucC (AXE80_03970, A0A1B1Y3Y9), sucC (AXE80_03965, A0A1B1Y3Z0), sucD (AXE80_04385, A0A1B1Y486)
  succinate + ATP + CoA = succinyl-CoA + ADP + phosphate [RHEA:17661]
  GTP + succinate + CoA = succinyl-CoA + GDP + phosphate [RHEA:22120]
